Organism: Ralstonia pseudosolanacearum GMI1000. Proteins placed by automatic annotation (unreviewed entries).

Sub-pathway: L-threonine from L-aspartate
Step 1 of 5: aspartate kinase (EC 2.7.2.4). Genes: lysC (RSc1171, Q8Y073)
  L-aspartate + ATP = 4-phospho-L-aspartate + ADP [RHEA:23776]
Step 2 of 5: aspartate-semialdehyde dehydrogenase (EC 1.2.1.11). Genes: asd (RSc1987, Q8XXX6)
  L-aspartate 4-semialdehyde + phosphate + NADP(+) = 4-phospho-L-aspartate + NADPH + H(+) [RHEA:24284]

Not placed at a step:
Other members. Genes: RSc1327 (Q8XZR8)

Pathway: L-threonine biosynthesis (amino-acid biosynthesis) in Ralstonia pseudosolanacearum GMI1000.
